7,8-dihydroneopterin triphosphate biosynthesis in Martinezella hainanensis

Class: Cofactor biosynthesis. Proteins placed by automatic annotation (unreviewed entries).

Sub-pathway: 7,8-dihydroneopterin triphosphate from GTP
Step 1 of 1: GTP cyclohydrolase I (EC 3.5.4.16). Genes: folE (GA0061100_11934, A0A1C3WHI0)
  GTP + H2O = 7,8-dihydroneopterin 3'-triphosphate + formate + H(+) [RHEA:17473]
